EMBL GEMs Methylocapsa acidiphila B2: Glycerophospholipid metabolism
Organism: Methylocapsa acidiphila B2
131 reactions and 17 genes.
The model file names no subsystems; reactions are grouped by the subsystem or pathway that their identifiers have in BiGG, VMH, KEGG or MetaCyc, so a group may be only a fragment of its pathway.

1. Acyl-(acyl carrier protein):phosphate acyltransferase (C12:0)
   Dodecanoyl-ACP (n-C12:0ACP) + H+ + Phosphate → Acyl carrier protein + Dodecanoly-phosphate (n-C12:0)  (cytosol)
   Genes: WP_026606268.1

2. Acyl-phosphate:glycerol-3-phosphate acyltransferase (C12:0)
   Dodecanoly-phosphate (n-C12:0) + Glycerol 3-phosphate → 1-dodecanoyl-sn-glycerol 3-phosphate + H+ + Phosphate  (cytosol)
   Genes: WP_026608227.1

3. 1-tetradecanoyl-sn-glycerol 3-phosphate O-acyltransferase (n-C12:0), EC 2.3.1.51
   1-dodecanoyl-sn-glycerol 3-phosphate + Dodecanoyl-ACP (n-C12:0ACP) → Acyl carrier protein + 1,2-didodecanoyl-sn-glycerol 3-phosphate  (cytosol)
   Genes: WP_026605763.1

4. CDP-diacylglycerol synthetase (n-C12:0), EC 2.7.7.41
   CTP + H+ + 1,2-didodecanoyl-sn-glycerol 3-phosphate → CDP-1,2-didodecanoylglycerol + Diphosphate  (cytosol)
   Genes: WP_026607911.1

5. CDP-Diacylglycerol pyrophostatase (n-C12:0), EC 3.6.1.26
   CDP-1,2-didodecanoylglycerol + H2O → CMP + 2 H+ + 1,2-didodecanoyl-sn-glycerol 3-phosphate  (cytosol)
   Genes: WP_051335637.1

6. Phosphatidylglycerol synthase (n-C12:0), EC 2.7.8.5
   CDP-1,2-didodecanoylglycerol + Glycerol 3-phosphate → CMP + H+ + Phosphatidylglycerophosphate (didodecanoyl, n-C12:0)  (cytosol)
   Genes: WP_026605709.1 or WP_026607219.1

7. Phosphatidylserine syntase (n-C12:0), EC 2.7.8.8
   CDP-1,2-didodecanoylglycerol + L-Serine → CMP + H+ + Phosphatidylserine (didodecanoyl, n-C12:0)  (cytosol)

8. Phosphatidylserine decarboxylase (n-C12:0), EC 4.1.1.65
   H+ + Phosphatidylserine (didodecanoyl, n-C12:0) → CO2 + Phosphatidylethanolamine (didodecanoyl, n-C12:0)  (cytosol)
   Genes: WP_026606248.1 or WP_026608182.1

9. Acylphosphatase (C12:0)
   Dodecanoly-phosphate (n-C12:0) + H2O → Dodecanoate (n-C12:0) + 2 H+ + Phosphate  (cytosol)
   Genes: WP_026606620.1

10. 2-acyl-glycerophospho-ethanolamine acyltransferase (n-C12:0)
   2-Acyl-sn-glycero-3-phosphoethanolamine (n-C12:0) + ATP + Dodecanoate (n-C12:0) → AMP + Phosphatidylethanolamine (didodecanoyl, n-C12:0) + Diphosphate  (cytosol)
   Genes: WP_026606145.1 or WP_026607120.1

11. 2-acyl-glycerophospho-glycerol acyltransferase (n-C12:0)
   2-Acyl-sn-glycero-3-phosphoglycerol (n-C12:0) + ATP + Dodecanoate (n-C12:0) → AMP + Phosphatidylglycerol (didodecanoyl, n-C12:0) + Diphosphate  (cytosol)
   Genes: WP_026606145.1 or WP_026607120.1

12. Acyl-(acyl carrier protein):phosphate acyltransferase (C14:0)
   H+ + Myristoyl-ACP (n-C14:0ACP) + Phosphate → Acyl carrier protein + Tetradecanoyl-phosphate (n-C14:0)  (cytosol)
   Genes: WP_026606268.1

13. Acyl-phosphate:glycerol-3-phosphate acyltransferase (C14:0)
   Glycerol 3-phosphate + Tetradecanoyl-phosphate (n-C14:0) → 1-tetradecanoyl-sn-glycerol 3-phosphate + H+ + Phosphate  (cytosol)
   Genes: WP_026608227.1

14. 1-tetradecanoyl-sn-glycerol 3-phosphate O-acyltransferase (n-C14:0), EC 2.3.1.51
   1-tetradecanoyl-sn-glycerol 3-phosphate + Myristoyl-ACP (n-C14:0ACP) → Acyl carrier protein + 1,2-ditetradecanoyl-sn-glycerol 3-phosphate  (cytosol)
   Genes: WP_026605763.1

15. CDP-diacylglycerol synthetase (n-C14:0), EC 2.7.7.41
   CTP + H+ + 1,2-ditetradecanoyl-sn-glycerol 3-phosphate → CDP-1,2-ditetradecanoylglycerol + Diphosphate  (cytosol)
   Genes: WP_026607911.1

16. CDP-Diacylglycerol pyrophostatase (n-C14:0), EC 3.6.1.26
   CDP-1,2-ditetradecanoylglycerol + H2O → CMP + 2 H+ + 1,2-ditetradecanoyl-sn-glycerol 3-phosphate  (cytosol)
   Genes: WP_051335637.1

17. Phosphatidylglycerol synthase (n-C14:0)
   CDP-1,2-ditetradecanoylglycerol + Glycerol 3-phosphate → CMP + H+ + Phosphatidylglycerophosphate (ditetradecanoyl, n-C14:0)  (cytosol)
   Genes: WP_026605709.1 or WP_026607219.1

18. Phosphatidylserine syntase (n-C14:0)
   CDP-1,2-ditetradecanoylglycerol + L-Serine → CMP + H+ + Phosphatidylserine (ditetradecanoyl, n-C14:0)  (cytosol)

19. Phosphatidylserine decarboxylase (n-C14:0)
   H+ + Phosphatidylserine (ditetradecanoyl, n-C14:0) → CO2 + Phosphatidylethanolamine (ditetradecanoyl, n-C14:0)  (cytosol)
   Genes: WP_026606248.1 or WP_026608182.1

20. Acylphosphatase (C14:0)
   H2O + Tetradecanoyl-phosphate (n-C14:0) → 2 H+ + Phosphate + Tetradecanoate (n-C14:0)  (cytosol)
   Genes: WP_026606620.1

21. 2-acyl-glycerophospho-ethanolamine acyltransferase (n-C14:0)
   2-Acyl-sn-glycero-3-phosphoethanolamine (n-C14:0) + ATP + Tetradecanoate (n-C14:0) → AMP + Phosphatidylethanolamine (ditetradecanoyl, n-C14:0) + Diphosphate  (cytosol)
   Genes: WP_026606145.1 or WP_026607120.1

22. 2-acyl-glycerophospho-glycerol acyltransferase (n-C14:0)
   2-Acyl-sn-glycero-3-phosphoglycerol (n-C14:0) + ATP + Tetradecanoate (n-C14:0) → AMP + Phosphatidylglycerol (ditetradecanoyl, n-C14:0) + Diphosphate  (cytosol)
   Genes: WP_026606145.1 or WP_026607120.1

23. Acyl-(acyl carrier protein):phosphate acyltransferase (C14:1)
   H+ + Phosphate + Cis-tetradec-7-enoyl-[acyl-carrier protein] (n-C14:1) → Acyl carrier protein + Tetradecanoyl-phosphate (n-C14:1)  (cytosol)
   Genes: WP_026606268.1

24. Acyl-phosphate:glycerol-3-phosphate acyltransferase (C14:1)
   Glycerol 3-phosphate + Tetradecanoyl-phosphate (n-C14:1) → 1-tetradec-7-enoyl-sn-glycerol 3-phosphate + H+ + Phosphate  (cytosol)
   Genes: WP_026608227.1

25. 1-tetradec-7-enoyl-sn-glycerol 3-phosphate O-acyltransferase (n-C14:1), EC 2.3.1.51
   1-tetradec-7-enoyl-sn-glycerol 3-phosphate + Cis-tetradec-7-enoyl-[acyl-carrier protein] (n-C14:1) → Acyl carrier protein + 1,2-ditetradec-7-enoyl-sn-glycerol 3-phosphate  (cytosol)
   Genes: WP_026605763.1

26. CDP-diacylglycerol synthetase (n-C14:1), EC 2.7.7.41
   CTP + H+ + 1,2-ditetradec-7-enoyl-sn-glycerol 3-phosphate → CDP-1,2-ditetradec-7-enoylglycerol + Diphosphate  (cytosol)
   Genes: WP_026607911.1

27. CDP-Diacylglycerol pyrophostatase (n-C14:1), EC 3.6.1.26
   CDP-1,2-ditetradec-7-enoylglycerol + H2O → CMP + 2 H+ + 1,2-ditetradec-7-enoyl-sn-glycerol 3-phosphate  (cytosol)
   Genes: WP_051335637.1

28. Phosphatidylglycerol synthase (n-C14:1)
   CDP-1,2-ditetradec-7-enoylglycerol + Glycerol 3-phosphate → CMP + H+ + Phosphatidylglycerophosphate (ditetradec-7-enoyl, n-C14:1)  (cytosol)
   Genes: WP_026605709.1 or WP_026607219.1

29. Phosphatidylserine syntase (n-C14:1)
   CDP-1,2-ditetradec-7-enoylglycerol + L-Serine → CMP + H+ + Phosphatidylserine (ditetradec-7-enoyl, n-C14:1)  (cytosol)

30. Phosphatidylserine decarboxylase (n-C14:1)
   H+ + Phosphatidylserine (ditetradec-7-enoyl, n-C14:1) → CO2 + Phosphatidylethanolamine (ditetradec-7-enoyl, n-C14:1)  (cytosol)
   Genes: WP_026606248.1 or WP_026608182.1

31. Acylphosphatase (C14:1)
   H2O + Tetradecanoyl-phosphate (n-C14:1) → 2 H+ + Phosphate + Tetradecenoate (n-C14:1)  (cytosol)
   Genes: WP_026606620.1

32. 2-acyl-glycerophospho-ethanolamine acyltransferase (n-C14:1)
   2-Acyl-sn-glycero-3-phosphoethanolamine (n-C14:1) + ATP + Tetradecenoate (n-C14:1) → AMP + Phosphatidylethanolamine (ditetradec-7-enoyl, n-C14:1) + Diphosphate  (cytosol)
   Genes: WP_026606145.1 or WP_026607120.1

33. 2-acyl-glycerophospho-glycerol acyltransferase (n-C14:1)
   2-Acyl-sn-glycero-3-phosphoglycerol (n-C14:1) + ATP + Tetradecenoate (n-C14:1) → AMP + Phosphatidylglycerol (ditetradec-7-enoyl, n-C14:1) + Diphosphate  (cytosol)
   Genes: WP_026606145.1 or WP_026607120.1

34. Acyl-(acyl carrier protein):phosphate acyltransferase (C16:0)
   H+ + Palmitoyl-ACP (n-C16:0ACP) + Phosphate → Acyl carrier protein + Hexadecanoyl-phosphate (n-C16:0)  (cytosol)
   Genes: WP_026606268.1

35. Acyl-phosphate:glycerol-3-phosphate acyltransferase (C16:0)
   Glycerol 3-phosphate + Hexadecanoyl-phosphate (n-C16:0) → 1-hexadecanoyl-sn-glycerol 3-phosphate + H+ + Phosphate  (cytosol)
   Genes: WP_026608227.1

36. 1-hexadecanoyl-sn-glycerol 3-phosphate O-acyltransferase (n-C16:0), EC 2.3.1.51
   1-hexadecanoyl-sn-glycerol 3-phosphate + Palmitoyl-ACP (n-C16:0ACP) → Acyl carrier protein + 1,2-dihexadecanoyl-sn-glycerol 3-phosphate  (cytosol)
   Genes: WP_026605763.1

37. CDP-diacylglycerol synthetase (n-C16:0), EC 2.7.7.41
   CTP + H+ + 1,2-dihexadecanoyl-sn-glycerol 3-phosphate → CDP-1,2-dihexadecanoylglycerol + Diphosphate  (cytosol)
   Genes: WP_026607911.1

38. CDP-Diacylglycerol pyrophostatase (n-C16:0), EC 3.6.1.26
   CDP-1,2-dihexadecanoylglycerol + H2O → CMP + 2 H+ + 1,2-dihexadecanoyl-sn-glycerol 3-phosphate  (cytosol)
   Genes: WP_051335637.1

39. CDPPT160
   CDP-1,2-dihexadecanoylglycerol + Myo-Inositol → CMP + H+ + Phosphatidyl 1D myo inositol  (cytosol)

40. Phosphatidylglycerol synthase (n-C16:0), EC 2.7.8.5
   CDP-1,2-dihexadecanoylglycerol + Glycerol 3-phosphate → CMP + H+ + Phosphatidylglycerophosphate (dihexadecanoyl, n-C16:0)  (cytosol)
   Genes: WP_026605709.1 or WP_026607219.1

41. Phosphatidylserine syntase (n-C16:0), EC 2.7.8.8
   CDP-1,2-dihexadecanoylglycerol + L-Serine → CMP + H+ + Phosphatidylserine (dihexadecanoyl, n-C16:0)  (cytosol)
   Genes: WP_084143456.1

42. Phosphatidylserine decarboxylase (n-C16:0), EC 4.1.1.65
   H+ + Phosphatidylserine (dihexadecanoyl, n-C16:0) → CO2 + Phosphatidylethanolamine (dihexadecanoyl, n-C16:0)  (cytosol)
   Genes: WP_026606248.1 or WP_026608182.1

43. Acylphosphatase (C16:0)
   H2O + Hexadecanoyl-phosphate (n-C16:0) → 2 H+ + Hexadecanoate (n-C16:0) + Phosphate  (cytosol)
   Genes: WP_026606620.1

44. 2-acyl-glycerophospho-ethanolamine acyltransferase (n-C16:0), EC 2.3.1.40
   2-Acyl-sn-glycero-3-phosphoethanolamine (n-C16:0) + ATP + Hexadecanoate (n-C16:0) → AMP + Phosphatidylethanolamine (dihexadecanoyl, n-C16:0) + Diphosphate  (cytosol)
   Genes: WP_026606145.1 or WP_026607120.1

45. 2-acyl-glycerophospho-glycerol acyltransferase (n-C16:0)
   2-Acyl-sn-glycero-3-phosphoglycerol (n-C16:0) + ATP + Hexadecanoate (n-C16:0) → AMP + Phosphatidylglycerol (dihexadecanoyl, n-C16:0) + Diphosphate  (cytosol)
   Genes: WP_026606145.1 or WP_026607120.1

46. Acyl-(acyl carrier protein):phosphate acyltransferase (C16:1)
   H+ + Cis-hexadec-9-enoyl-[acyl-carrier protein] (n-C16:1) + Phosphate → Acyl carrier protein + Hexadecanoyl-phosphate (n-C16:1)  (cytosol)
   Genes: WP_026606268.1

47. Acyl-phosphate:glycerol-3-phosphate acyltransferase (C16:1)
   Glycerol 3-phosphate + Hexadecanoyl-phosphate (n-C16:1) → 1-hexadec-9-enoyl-sn-glycerol 3-phosphate + H+ + Phosphate  (cytosol)
   Genes: WP_026608227.1

48. 1-hexadec-7-enoyl-sn-glycerol 3-phosphate O-acyltransferase (n-C16:1), EC 2.3.1.51
   1-hexadec-9-enoyl-sn-glycerol 3-phosphate + Cis-hexadec-9-enoyl-[acyl-carrier protein] (n-C16:1) → Acyl carrier protein + 1,2-dihexadec-9-enoyl-sn-glycerol 3-phosphate  (cytosol)
   Genes: WP_026605763.1

49. CDP-diacylglycerol synthetase (n-C16:1), EC 2.7.7.41
   CTP + H+ + 1,2-dihexadec-9-enoyl-sn-glycerol 3-phosphate → CDP-1,2-dihexadec-9-enoylglycerol + Diphosphate  (cytosol)
   Genes: WP_026607911.1

50. CDP-Diacylglycerol pyrophostatase (n-C16:1), EC 3.6.1.26
   CDP-1,2-dihexadec-9-enoylglycerol + H2O → CMP + 2 H+ + 1,2-dihexadec-9-enoyl-sn-glycerol 3-phosphate  (cytosol)
   Genes: WP_051335637.1

51. Phosphatidylglycerol synthase (n-C16:1), EC 2.7.8.5
   CDP-1,2-dihexadec-9-enoylglycerol + Glycerol 3-phosphate → CMP + H+ + Phosphatidylglycerophosphate (dihexadec-9-enoyl, n-C16:1)  (cytosol)
   Genes: WP_026605709.1 or WP_026607219.1

52. Phosphatidylserine syntase (n-C16:1), EC 2.7.8.8
   CDP-1,2-dihexadec-9-enoylglycerol + L-Serine → CMP + H+ + Phosphatidylserine (dihexadec-9-enoyl, n-C16:1)  (cytosol)

53. Phosphatidylserine decarboxylase (n-C16:1), EC 4.1.1.65
   H+ + Phosphatidylserine (dihexadec-9-enoyl, n-C16:1) → CO2 + Phosphatidylethanolamine (dihexadec-9enoyl, n-C16:1)  (cytosol)
   Genes: WP_026606248.1 or WP_026608182.1

54. Acylphosphatase (C16:1)
   H2O + Hexadecanoyl-phosphate (n-C16:1) → 2 H+ + Hexadecenoate (n-C16:1) + Phosphate  (cytosol)
   Genes: WP_026606620.1

55. 2-acyl-glycerophospho-ethanolamine acyltransferase (n-C16:1)
   2-Acyl-sn-glycero-3-phosphoethanolamine (n-C16:1) + ATP + Hexadecenoate (n-C16:1) → AMP + Phosphatidylethanolamine (dihexadec-9enoyl, n-C16:1) + Diphosphate  (cytosol)
   Genes: WP_026606145.1 or WP_026607120.1

56. 2-acyl-glycerophospho-glycerol acyltransferase (n-C16:1)
   2-Acyl-sn-glycero-3-phosphoglycerol (n-C16:1) + ATP + Hexadecenoate (n-C16:1) → AMP + Phosphatidylglycerol (dihexadec-9-enoyl, n-C16:1) + Diphosphate  (cytosol)
   Genes: WP_026606145.1 or WP_026607120.1

57. Acyl-(acyl carrier protein):phosphate acyltransferase (C18:0)
   H+ + Octadecanoyl-ACP (n-C18:0ACP) + Phosphate → Acyl carrier protein + Octadecanoyl-phosphate (n-C18:0)  (cytosol)
   Genes: WP_026606268.1

58. Acyl-phosphate:glycerol-3-phosphate acyltransferase (C18:0)
   Glycerol 3-phosphate + Octadecanoyl-phosphate (n-C18:0) → 1-octadecanoyl-sn-glycerol 3-phosphate + H+ + Phosphate  (cytosol)
   Genes: WP_026608227.1

59. 1-octadecanoyl-sn-glycerol 3-phosphate O-acyltransferase (n-C18:0), EC 2.3.1.51
   1-octadecanoyl-sn-glycerol 3-phosphate + Octadecanoyl-ACP (n-C18:0ACP) → Acyl carrier protein + 1,2-dioctadecanoyl-sn-glycerol 3-phosphate  (cytosol)
   Genes: WP_026605763.1

60. CDP-diacylglycerol synthetase (n-C18:0), EC 2.7.7.41
   CTP + H+ + 1,2-dioctadecanoyl-sn-glycerol 3-phosphate → CDP-1,2-dioctadecanoylglycerol + Diphosphate  (cytosol)
   Genes: WP_026607911.1

61. CDP-Diacylglycerol pyrophostatase (n-C18:0), EC 3.6.1.26
   CDP-1,2-dioctadecanoylglycerol + H2O → CMP + 2 H+ + 1,2-dioctadecanoyl-sn-glycerol 3-phosphate  (cytosol)
   Genes: WP_051335637.1

62. Phosphatidylglycerol synthase (n-C18:0), EC 2.7.8.5
   CDP-1,2-dioctadecanoylglycerol + Glycerol 3-phosphate → CMP + H+ + Phosphatidylglycerophosphate (dioctadecanoyl, n-C18:0)  (cytosol)
   Genes: WP_026605709.1 or WP_026607219.1

63. Phosphatidylserine syntase (n-C18:0), EC 2.7.8.8
   CDP-1,2-dioctadecanoylglycerol + L-Serine → CMP + H+ + Phosphatidylserine (dioctadecanoyl, n-C18:0)  (cytosol)
   Genes: WP_084143456.1

64. Phosphatidylserine decarboxylase (n-C18:0), EC 4.1.1.65
   H+ + Phosphatidylserine (dioctadecanoyl, n-C18:0) → CO2 + Phosphatidylethanolamine (dioctadecanoyl, n-C18:0)  (cytosol)
   Genes: WP_026606248.1 or WP_026608182.1

65. Acylphosphatase (C18:0)
   H2O + Octadecanoyl-phosphate (n-C18:0) → 2 H+ + Octadecanoate (n-C18:0) + Phosphate  (cytosol)
   Genes: WP_026606620.1

66. 2-acyl-glycerophospho-ethanolamine acyltransferase (n-C18:0), EC 2.3.1.40
   2-Acyl-sn-glycero-3-phosphoethanolamine (n-C18:0) + ATP + Octadecanoate (n-C18:0) → AMP + Phosphatidylethanolamine (dioctadecanoyl, n-C18:0) + Diphosphate  (cytosol)
   Genes: WP_026606145.1 or WP_026607120.1

67. 2-acyl-glycerophospho-glycerol acyltransferase (n-C18:0)
   2-Acyl-sn-glycero-3-phosphoglycerol (n-C18:0) + ATP + Octadecanoate (n-C18:0) → AMP + Phosphatidylglycerol (dioctadecanoyl, n-C18:0) + Diphosphate  (cytosol)
   Genes: WP_026606145.1 or WP_026607120.1

68. Acyl-(acyl carrier protein):phosphate acyltransferase (C18:1)
   H+ + Cis-octadec-11-enoyl-[acyl-carrier protein] (n-C18:1) + Phosphate → Acyl carrier protein + Octadecanoyl-phosphate (n-C18:1)  (cytosol)
   Genes: WP_026606268.1

69. Acyl-phosphate:glycerol-3-phosphate acyltransferase (C18:1)
   Glycerol 3-phosphate + Octadecanoyl-phosphate (n-C18:1) → 1-octadec-11-enoyl-sn-glycerol 3-phosphate + H+ + Phosphate  (cytosol)
   Genes: WP_026608227.1

70. 1-octadec-7-enoyl-sn-glycerol 3-phosphate O-acyltransferase (n-C18:1), EC 2.3.1.51
   1-octadec-11-enoyl-sn-glycerol 3-phosphate + Cis-octadec-11-enoyl-[acyl-carrier protein] (n-C18:1) → Acyl carrier protein + 1,2-dioctadec-11-enoyl-sn-glycerol 3-phosphate  (cytosol)
   Genes: WP_026605763.1

71. CDP-diacylglycerol synthetase (n-C18:1), EC 2.7.7.41
   CTP + H+ + 1,2-dioctadec-11-enoyl-sn-glycerol 3-phosphate → CDP-1,2-dioctadec-11-enoylglycerol + Diphosphate  (cytosol)
   Genes: WP_026607911.1

72. CDP-Diacylglycerol pyrophostatase (n-C18:1), EC 3.6.1.26
   CDP-1,2-dioctadec-11-enoylglycerol + H2O → CMP + 2 H+ + 1,2-dioctadec-11-enoyl-sn-glycerol 3-phosphate  (cytosol)
   Genes: WP_051335637.1

73. Phosphatidylglycerol synthase (n-C18:1), EC 2.7.8.5
   CDP-1,2-dioctadec-11-enoylglycerol + Glycerol 3-phosphate → CMP + H+ + Phosphatidylglycerophosphate (dioctadec-11-enoyl, n-C18:1)  (cytosol)
   Genes: WP_026605709.1 or WP_026607219.1

74. Phosphatidylserine syntase (n-C18:1), EC 2.7.8.8
   CDP-1,2-dioctadec-11-enoylglycerol + L-Serine → CMP + H+ + Phosphatidylserine (dioctadec-11-enoyl, n-C18:1)  (cytosol)

75. Phosphatidylserine decarboxylase (n-C18:1), EC 4.1.1.65
   H+ + Phosphatidylserine (dioctadec-11-enoyl, n-C18:1) → CO2 + Phosphatidylethanolamine (dioctadec-11-enoyl, n-C18:1)  (cytosol)
   Genes: WP_026606248.1 or WP_026608182.1

76. Acylphosphatase (C18:1)
   H2O + Octadecanoyl-phosphate (n-C18:1) → 2 H+ + Octadecenoate (n-C18:1) + Phosphate  (cytosol)
   Genes: WP_026606620.1

77. 2-acyl-glycerophospho-ethanolamine acyltransferase (n-C18:1)
   2-Acyl-sn-glycero-3-phosphoethanolamine (n-C18:1) + ATP + Octadecenoate (n-C18:1) → AMP + Phosphatidylethanolamine (dioctadec-11-enoyl, n-C18:1) + Diphosphate  (cytosol)
   Genes: WP_026606145.1 or WP_026607120.1

78. 2-acyl-glycerophospho-glycerol acyltransferase (n-C18:1)
   2-Acyl-sn-glycero-3-phosphoglycerol (n-C18:1) + ATP + Octadecenoate (n-C18:1) → AMP + Phosphatidylglycerol (dioctadec-11-enoyl, n-C18:1) + Diphosphate  (cytosol)
   Genes: WP_026606145.1 or WP_026607120.1

79. Diacylglycerol kinase (n-C16:0), EC 2.7.1.107
   1,2-Diacyl-sn-glycerol (dihexadecanoyl, n-C16:0) + ATP → ADP + H+ + 1,2-dihexadecanoyl-sn-glycerol 3-phosphate  (cytosol)

80. Lysophospholipase L2 (2-acylglycerophosphotidate, n-C12:0), EC 3.1.1.5
   2-dodecanoyl-sn-glycerol 3-phosphate + H2O → Dodecanoate (n-C12:0) + Glycerol 3-phosphate + 2 H+  (cytosol)
   Genes: WP_051335690.1

81. Glycerol-3-phosphate dehydrogenase (NAD), EC 1.1.1.94
   Glycerol 3-phosphate + NAD+ ⇌ Dihydroxyacetone phosphate + H+ + NADH  (cytosol)
   Genes: WP_026606060.1 or WP_036255232.1

82. Lysophospholipase L2 (2-acylglycerophosphotidate, n-C14:0), EC 3.1.1.5
   2-tetradecanoyl-sn-glycerol 3-phosphate + H2O → Glycerol 3-phosphate + 2 H+ + Tetradecanoate (n-C14:0)  (cytosol)
   Genes: WP_051335690.1

83. Lysophospholipase L2 (2-acylglycerophosphotidate, n-C14:1), EC 3.1.1.5
   2-tetradec-7-enoyl-sn-glycerol 3-phosphate + H2O → Glycerol 3-phosphate + 2 H+ + Tetradecenoate (n-C14:1)  (cytosol)
   Genes: WP_051335690.1

84. Lysophospholipase L2 (2-acylglycerophosphotidate, n-C16:0), EC 3.1.1.5
   2-hexadecanoyl-sn-glycerol 3-phosphate + H2O → Glycerol 3-phosphate + 2 H+ + Hexadecanoate (n-C16:0)  (cytosol)
   Genes: WP_051335690.1

85. Lysophospholipase L2 (2-acylglycerophosphotidate, n-C16:1)
   2-hexadec-9-enoyl-sn-glycerol 3-phosphate + H2O → Glycerol 3-phosphate + 2 H+ + Hexadecenoate (n-C16:1)  (cytosol)
   Genes: WP_051335690.1

86. Lysophospholipase L2 (2-acylglycerophosphotidate, n-C18:0), EC 3.1.1.5
   2-octadecanoyl-sn-glycerol 3-phosphate + H2O → Glycerol 3-phosphate + 2 H+ + Octadecanoate (n-C18:0)  (cytosol)
   Genes: WP_051335690.1

87. Lysophospholipase L2 (2-acylglycerophosphotidate, n-C18:1)
   2-octadec-11-enoyl-sn-glycerol 3-phosphate + H2O → Glycerol 3-phosphate + 2 H+ + Octadecenoate (n-C18:1)  (cytosol)
   Genes: WP_051335690.1

88. Lysophospholipase L2 (2-acylglycerophosphoethanolamine, n-C12:0)
   2-Acyl-sn-glycero-3-phosphoethanolamine (n-C12:0) + H2O → Dodecanoate (n-C12:0) + Sn-Glycero-3-phosphoethanolamine + H+  (cytosol)
   Genes: WP_051335690.1

89. Glycerophosphodiester phosphodiesterase (Glycerophosphoethanolamine), EC 3.1.4.46
   Sn-Glycero-3-phosphoethanolamine + H2O → Ethanolamine + Glycerol 3-phosphate + H+  (cytosol)
   Genes: WP_026607248.1

90. Lysophospholipase L2 (2-acylglycerophosphoethanolamine, n-C14:0)
   2-Acyl-sn-glycero-3-phosphoethanolamine (n-C14:0) + H2O → Sn-Glycero-3-phosphoethanolamine + H+ + Tetradecanoate (n-C14:0)  (cytosol)
   Genes: WP_051335690.1

91. Lysophospholipase L2 (2-acylglycerophosphoethanolamine, n-C14:1)
   2-Acyl-sn-glycero-3-phosphoethanolamine (n-C14:1) + H2O → Sn-Glycero-3-phosphoethanolamine + H+ + Tetradecenoate (n-C14:1)  (cytosol)
   Genes: WP_051335690.1

92. Lysophospholipase L2 (2-acylglycerophosphoethanolamine, n-C16:0), EC 3.1.1.5
   2-Acyl-sn-glycero-3-phosphoethanolamine (n-C16:0) + H2O → Sn-Glycero-3-phosphoethanolamine + H+ + Hexadecanoate (n-C16:0)  (cytosol)
   Genes: WP_051335690.1

93. Lysophospholipase L2 (2-acylglycerophosphoethanolamine, n-C16:1)
   2-Acyl-sn-glycero-3-phosphoethanolamine (n-C16:1) + H2O → Sn-Glycero-3-phosphoethanolamine + H+ + Hexadecenoate (n-C16:1)  (cytosol)
   Genes: WP_051335690.1

94. Lysophospholipase L2 (2-acylglycerophosphoethanolamine, n-C18:0), EC 3.1.1.5
   2-Acyl-sn-glycero-3-phosphoethanolamine (n-C18:0) + H2O → Sn-Glycero-3-phosphoethanolamine + H+ + Octadecanoate (n-C18:0)  (cytosol)
   Genes: WP_051335690.1

95. Lysophospholipase L2 (2-acylglycerophosphoethanolamine, n-C18:1)
   2-Acyl-sn-glycero-3-phosphoethanolamine (n-C18:1) + H2O → Sn-Glycero-3-phosphoethanolamine + H+ + Octadecenoate (n-C18:1)  (cytosol)
   Genes: WP_051335690.1

96. Lysophospholipase L2 (2-acylglycerophosphoglycerol, n-C12:0)
   2-Acyl-sn-glycero-3-phosphoglycerol (n-C12:0) + H2O → Dodecanoate (n-C12:0) + Glycerophosphoglycerol + H+  (cytosol)
   Genes: WP_051335690.1

97. Glycerophosphodiester phosphodiesterase (Glycerophosphoglycerol), EC 3.1.4.46
   Glycerophosphoglycerol + H2O → Glycerol + Glycerol 3-phosphate + H+  (cytosol)

98. Lysophospholipase L2 (2-acylglycerophosphoglycerol, n-C14:0)
   2-Acyl-sn-glycero-3-phosphoglycerol (n-C14:0) + H2O → Glycerophosphoglycerol + H+ + Tetradecanoate (n-C14:0)  (cytosol)
   Genes: WP_051335690.1

99. Lysophospholipase L2 (2-acylglycerophosphoglycerol, n-C14:1)
   2-Acyl-sn-glycero-3-phosphoglycerol (n-C14:1) + H2O → Glycerophosphoglycerol + H+ + Tetradecenoate (n-C14:1)  (cytosol)
   Genes: WP_051335690.1

100. Lysophospholipase L2 (2-acylglycerophosphoglycerol, n-C16:0)
   2-Acyl-sn-glycero-3-phosphoglycerol (n-C16:0) + H2O → Glycerophosphoglycerol + H+ + Hexadecanoate (n-C16:0)  (cytosol)
   Genes: WP_051335690.1

101. Lysophospholipase L2 (2-acylglycerophosphoglycerol, n-C16:1)
   2-Acyl-sn-glycero-3-phosphoglycerol (n-C16:1) + H2O → Glycerophosphoglycerol + H+ + Hexadecenoate (n-C16:1)  (cytosol)
   Genes: WP_051335690.1

102. Lysophospholipase L2 (2-acylglycerophosphoglycerol, n-C18:0)
   2-Acyl-sn-glycero-3-phosphoglycerol (n-C18:0) + H2O → Glycerophosphoglycerol + H+ + Octadecanoate (n-C18:0)  (cytosol)
   Genes: WP_051335690.1

103. Lysophospholipase L2 (2-acylglycerophosphoglycerol, n-C18:1)
   2-Acyl-sn-glycero-3-phosphoglycerol (n-C18:1) + H2O → Glycerophosphoglycerol + H+ + Octadecenoate (n-C18:1)  (cytosol)
   Genes: WP_051335690.1

104. Phosphatidylglycerol phosphate phosphatase (periplasm, n-C14:0), EC 3.1.3.27
   H2O + Phosphatidylglycerophosphate (didodecanoyl, n-C12:0) → Phosphatidylglycerol (didodecanoyl, n-C12:0) + Phosphate  (periplasm)

105. Phospholipase A1 (phosphatidylglycerol, n-C12:0) (periplasm)
   H2O + Phosphatidylglycerol (didodecanoyl, n-C12:0) → 2-Acyl-sn-glycero-3-phosphoglycerol (n-C12:0) + Dodecanoate (n-C12:0) + H+  (periplasm)

106. Phosphatidylglycerol phosphate phosphatase (periplasm, n-C14:0)
   H2O + Phosphatidylglycerophosphate (ditetradecanoyl, n-C14:0) → Phosphatidylglycerol (ditetradecanoyl, n-C14:0) + Phosphate  (periplasm)

107. Phospholipase A1 (phosphatidylglycerol, n-C14:0) (periplasm)
   H2O + Phosphatidylglycerol (ditetradecanoyl, n-C14:0) → 2-Acyl-sn-glycero-3-phosphoglycerol (n-C14:0) + H+ + Tetradecanoate (n-C14:0)  (periplasm)

108. Phosphatidylglycerol phosphate phosphatase (periplasm, n-C14:1)
   H2O + Phosphatidylglycerophosphate (ditetradec-7-enoyl, n-C14:1) → Phosphatidylglycerol (ditetradec-7-enoyl, n-C14:1) + Phosphate  (periplasm)

109. Phospholipase A1 (phosphatidylglycerol, n-C14:1) (periplasm)
   H2O + Phosphatidylglycerol (ditetradec-7-enoyl, n-C14:1) → 2-Acyl-sn-glycero-3-phosphoglycerol (n-C14:1) + H+ + Tetradecenoate (n-C14:1)  (periplasm)

110. Phosphatidylglycerol phosphate phosphatase (periplasm, n-C16:0), EC 3.1.3.27
   H2O + Phosphatidylglycerophosphate (dihexadecanoyl, n-C16:0) → Phosphatidylglycerol (dihexadecanoyl, n-C16:0) + Phosphate  (periplasm)

111. Phospholipase A1 (phosphatidylglycerol, n-C16:0) (periplasm)
   H2O + Phosphatidylglycerol (dihexadecanoyl, n-C16:0) → 2-Acyl-sn-glycero-3-phosphoglycerol (n-C16:0) + H+ + Hexadecanoate (n-C16:0)  (periplasm)

112. Phosphatidylglycerol phosphate phosphatase (periplasm, n-C16:1), EC 3.1.3.27
   H2O + Phosphatidylglycerophosphate (dihexadec-9-enoyl, n-C16:1) → Phosphatidylglycerol (dihexadec-9-enoyl, n-C16:1) + Phosphate  (periplasm)

113. Phospholipase A1 (phosphatidylglycerol, n-C16:1) (periplasm)
   H2O + Phosphatidylglycerol (dihexadec-9-enoyl, n-C16:1) → 2-Acyl-sn-glycero-3-phosphoglycerol (n-C16:1) + H+ + Hexadecenoate (n-C16:1)  (periplasm)

114. Phosphatidylglycerol phosphate phosphatase (periplasm, n-C18:0), EC 3.1.3.27
   H2O + Phosphatidylglycerophosphate (dioctadecanoyl, n-C18:0) → Phosphatidylglycerol (dioctadecanoyl, n-C18:0) + Phosphate  (periplasm)

115. Phospholipase A1 (phosphatidylglycerol, n-C18:0) (periplasm)
   H2O + Phosphatidylglycerol (dioctadecanoyl, n-C18:0) → 2-Acyl-sn-glycero-3-phosphoglycerol (n-C18:0) + H+ + Octadecanoate (n-C18:0)  (periplasm)

116. Phosphatidylglycerol phosphate phosphatase (periplasm, n-C18:1), EC 3.1.3.27
   H2O + Phosphatidylglycerophosphate (dioctadec-11-enoyl, n-C18:1) → Phosphatidylglycerol (dioctadec-11-enoyl, n-C18:1) + Phosphate  (periplasm)

117. Phospholipase A1 (phosphatidylglycerol, n-C18:1) (periplasm)
   H2O + Phosphatidylglycerol (dioctadec-11-enoyl, n-C18:1) → 2-Acyl-sn-glycero-3-phosphoglycerol (n-C18:1) + H+ + Octadecenoate (n-C18:1)  (periplasm)

118. Phospholipase A1 (phosphatidate, n-C12:0) (periplasm), EC 3.1.1.32
   H2O + 1,2-didodecanoyl-sn-glycerol 3-phosphate → 2-dodecanoyl-sn-glycerol 3-phosphate + Dodecanoate (n-C12:0)  (periplasm)

119. Phospholipase A1 (phosphatidate, n-C14:0) (periplasm), EC 3.1.1.32
   H2O + 1,2-ditetradecanoyl-sn-glycerol 3-phosphate → 2-tetradecanoyl-sn-glycerol 3-phosphate + Tetradecanoate (n-C14:0)  (periplasm)

120. Phospholipase A1 (phosphatidate, n-C14:1) (periplasm), EC 3.1.1.32
   H2O + 1,2-ditetradec-7-enoyl-sn-glycerol 3-phosphate → 2-tetradec-7-enoyl-sn-glycerol 3-phosphate + Tetradecenoate (n-C14:1)  (periplasm)

121. Phospholipase A1 (phosphatidate, n-C16:0) (periplasm), EC 3.1.1.32
   H2O + 1,2-dihexadecanoyl-sn-glycerol 3-phosphate → 2-hexadecanoyl-sn-glycerol 3-phosphate + Hexadecanoate (n-C16:0)  (periplasm)

122. Phospholipase A1 (phosphatidate, n-C16:1) (periplasm)
   H2O + 1,2-dihexadec-9-enoyl-sn-glycerol 3-phosphate → 2-hexadec-9-enoyl-sn-glycerol 3-phosphate + Hexadecenoate (n-C16:1)  (periplasm)

123. Phospholipase A1 (phosphatidate, n-C18:0) (periplasm), EC 3.1.1.32
   H2O + 1,2-dioctadecanoyl-sn-glycerol 3-phosphate → 2-octadecanoyl-sn-glycerol 3-phosphate + Octadecanoate (n-C18:0)  (periplasm)

124. Phospholipase A1 (phosphatidate, n-C18:1) (periplasm)
   H2O + 1,2-dioctadec-11-enoyl-sn-glycerol 3-phosphate → 2-octadec-11-enoyl-sn-glycerol 3-phosphate + Octadecenoate (n-C18:1)  (periplasm)

125. Phospholipase A1 (phosphatidylethanolamine, n-C12:0) (periplasm)
   H2O + Phosphatidylethanolamine (didodecanoyl, n-C12:0) → 2-Acyl-sn-glycero-3-phosphoethanolamine (n-C12:0) + Dodecanoate (n-C12:0) + H+  (periplasm)

126. Phospholipase A1 (phosphatidylethanolamine, n-C14:0) (periplasm)
   H2O + Phosphatidylethanolamine (ditetradecanoyl, n-C14:0) → 2-Acyl-sn-glycero-3-phosphoethanolamine (n-C14:0) + H+ + Tetradecanoate (n-C14:0)  (periplasm)

127. Phospholipase A1 (phosphatidylethanolamine, n-C14:1) (periplasm)
   H2O + Phosphatidylethanolamine (ditetradec-7-enoyl, n-C14:1) → 2-Acyl-sn-glycero-3-phosphoethanolamine (n-C14:1) + H+ + Tetradecenoate (n-C14:1)  (periplasm)

128. Phospholipase A1 (phosphatidylethanolamine, n-C16:0) (periplasm), EC 3.1.1.32
   H2O + Phosphatidylethanolamine (dihexadecanoyl, n-C16:0) → 2-Acyl-sn-glycero-3-phosphoethanolamine (n-C16:0) + H+ + Hexadecanoate (n-C16:0)  (periplasm)

129. Phospholipase A1 (phosphatidylethanolamine, n-C16:1) (periplasm)
   H2O + Phosphatidylethanolamine (dihexadec-9enoyl, n-C16:1) → 2-Acyl-sn-glycero-3-phosphoethanolamine (n-C16:1) + H+ + Hexadecenoate (n-C16:1)  (periplasm)

130. Phospholipase A1 (phosphatidylethanolamine, n-C18:0) (periplasm), EC 3.1.1.32
   H2O + Phosphatidylethanolamine (dioctadecanoyl, n-C18:0) → 2-Acyl-sn-glycero-3-phosphoethanolamine (n-C18:0) + H+ + Octadecanoate (n-C18:0)  (periplasm)

131. Phospholipase A1 (phosphatidylethanolamine, n-C18:1) (periplasm)
   H2O + Phosphatidylethanolamine (dioctadec-11-enoyl, n-C18:1) → 2-Acyl-sn-glycero-3-phosphoethanolamine (n-C18:1) + H+ + Octadecenoate (n-C18:1)  (periplasm)

Genes: WP_026606145.1, WP_026607120.1, WP_026606268.1, WP_026605763.1, WP_026608227.1, WP_026606620.1, WP_051335637.1, WP_026607911.1, WP_026606060.1, WP_036255232.1, WP_026607248.1, WP_051335690.1, WP_026605709.1, WP_026607219.1, WP_026606248.1, WP_026608182.1, WP_084143456.1